One subsystem of EMBL GEMs Sporolactobacillus terrae DSM 11697, a genome-scale metabolic model of Sporolactobacillus terrae DSM 11697: 16 reactions and 11 genes.
The model file names no subsystems; reactions are grouped by the subsystem or pathway that their identifiers have in BiGG, VMH, KEGG or MetaCyc, so a group may be only a fragment of its pathway.

- H+ + 2 Pyruvate -> (S)-2-Acetolactate + CO2 in the cytosol. Acetolactate synthase (EC 2.2.1.6), encoded by WP_037562876.1.
- (R)-2,3-Dihydroxy-3-methylbutanoate + Nicotinamide adenine dinucleotide phosphate <-> (S)-2-Acetolactate + H+ + Nicotinamide adenine dinucleotide phosphate - reduced in the cytosol. Ketol-acid reductoisomerase (2,3-dihydroxy-3-methylbutanoate) (EC 1.1.1.86), encoded by WP_028975860.1.
- (R)-2,3-Dihydroxy-3-methylbutanoate -> 3-Methyl-2-oxobutanoate + H2O in the cytosol. Dihydroxy-acid dehydratase (2,3-dihydroxy-3-methylbutanoate) (EC 4.2.1.9), encoded by WP_028976126.1 or WP_037562962.1.
- 3-Methyl-2-oxobutanoate + Acetyl-CoA + H2O -> 3-Carboxy-3-hydroxy-4-methylpentanoate + Coenzyme A + H+ in the cytosol. 2-isopropylmalate synthase (EC 2.3.3.13), encoded by WP_051577837.1.
- 2-Isopropylmaleate + H2O <-> 3-Carboxy-3-hydroxy-4-methylpentanoate in the cytosol. 2-isopropylmalate hydratase (EC 4.2.1.33), encoded by WP_028976495.1 and WP_028976496.1.
- 2-Oxoglutarate + L-Valine <-> 3-Methyl-2-oxobutanoate + L-Glutamate in the cytosol. Valine transaminase (EC 2.6.1.6), encoded by WP_028975620.1 or WP_028976163.1.
- 2-Oxoglutarate + L-Isoleucine <-> (S)-3-Methyl-2-oxopentanoate + L-Glutamate in the cytosol. Isoleucine transaminase (EC 2.6.1.42), encoded by WP_028975620.1 or WP_028976163.1.
- 2-Oxoglutarate + L-Leucine <-> 4-Methyl-2-oxopentanoate + L-Glutamate in the cytosol. Leucine transaminase (EC 2.6.1.67), encoded by WP_028976163.1.
- 4-Methyl-2-oxopentanoate + L-Glutamate -> 2-Oxoglutarate + L-Leucine in the cytosol. Leucine transaminase (irreversible) (EC 2.6.1.67), encoded by WP_028975620.1.
- 3-Carboxy-2-hydroxy-4-methylpentanoate + Nicotinamide adenine dinucleotide -> 3-Carboxy-4-methyl-2-oxopentanoate + H+ + Nicotinamide adenine dinucleotide - reduced in the cytosol. 3-isopropylmalate dehydrogenase (EC 1.1.1.85), encoded by WP_028976494.1.
- 3-Carboxy-4-methyl-2-oxopentanoate + H+ -> 4-Methyl-2-oxopentanoate + CO2 in the cytosol. 2-Oxo-4-methyl-3-carboxypentanoate decarboxylation (EC 1.1.1.85), spontaneous (no gene).
- 3-Carboxy-2-hydroxy-4-methylpentanoate <-> 2-Isopropylmaleate + H2O in the cytosol. 3-isopropylmalate dehydratase (EC 4.2.1.33), encoded by WP_028976495.1 and WP_028976496.1.
- L-Threonine -> 2-Oxobutanoate + Ammonium in the cytosol. L-threonine deaminase (EC 4.3.1.19), encoded by WP_037562768.1.
- 2-Oxobutanoate + H+ + Pyruvate -> (S)-2-Aceto-2-hydroxybutanoate + CO2 in the cytosol. 2-aceto-2-hydroxybutanoate synthase (EC 2.2.1.6), encoded by WP_037562876.1.
- (S)-2-Aceto-2-hydroxybutanoate + H+ + Nicotinamide adenine dinucleotide phosphate - reduced <-> (R)-2,3-Dihydroxy-3-methylpentanoate + Nicotinamide adenine dinucleotide phosphate in the cytosol. Ketol-acid reductoisomerase (2-Acetolactate) (EC 1.1.1.86), encoded by WP_028975860.1.
- (R)-2,3-Dihydroxy-3-methylpentanoate -> (S)-3-Methyl-2-oxopentanoate + H2O in the cytosol. Dihydroxy-acid dehydratase (2,3-dihydroxy-3-methylpentanoate) (EC 4.2.1.9), encoded by WP_028976126.1 or WP_037562962.1.

Genes: WP_037562876.1, WP_028976126.1, WP_037562962.1, WP_028975620.1, WP_028976163.1, WP_028976494.1, WP_028976495.1, WP_028976496.1, WP_051577837.1, WP_028975860.1, WP_037562768.1

Subsystem: Valine, leucine, and isoleucine metabolism